MapMan bin: Cell wall organisation > cutin and suberin > alkyl-hydrocinnamate biosynthesis
Species: Medicago truncatula
Database: MapMan bin assignment (PLAZA 5.0)
Identifier: 21.9.2
Parent bin: Cell wall organisation > cutin and suberin
Child terms with annotated genes: Cell wall organisation > cutin and suberin > alkyl-hydrocinnamate biosynthesis > feruroyl-coenzyme A transferase (3)

Cell wall organisation > cutin and suberin > alkyl-hydrocinnamate biosynthesis > feruroyl-coenzyme A transferase (3):
- Medtr3g098980
- Medtr7g027175
- Medtr8g096530
